# DNA damage response > photoreactivation > 6-4-type photolyase (UVR3)

Organism: Solanum lycopersicum
Source: MapMan bin assignment (PLAZA 5.0)

Genes assigned to this bin (1):
- LOC101262697 ((6-4)DNA photolyase)

Identifier: 14.9.1
Parent bin: DNA damage response > photoreactivation
